Target: Lrrc8d
Organism: Rattus norvegicus (translated from human by orthology)
Evidence: text mining, prediction, high-throughput screens or automatic expansion of pathway diagrams; not curated as such by hand
Identifier: Q5U308
Protein name: Volume-regulated anion channel subunit LRRC8D

Text-mined or predicted regulation:
1. Transcription factors without a cited paper, each regulates transcription of Lrrc8d: A0A8I5ZMQ8, A6JL80, E2f4, Egr1, Esr1, Ets1, Fos, Foxa1, Gata2, Gata3, Mitf, Runx1, Spi1, Tfap2c [PAZAR, DoRothEA confidence D]; A6JX14, Arid3a, Hbp1, Hes1, Hmbox1, Hnf4g, Kmt2a, Rara, Tbp, Zfp658 [ReMap, DoRothEA confidence D]; Hnf4a [PAZAR, ReMap, DoRothEA confidence B]